One subsystem of EMBL GEMs Mangrovimonas yunxiaonensis LY01, a genome-scale metabolic model of Mangrovimonas yunxiaonensis LY01: 4 reactions and 8 genes.
The model file names no subsystems; reactions are grouped by the subsystem or pathway that their identifiers have in BiGG, VMH, KEGG or MetaCyc, so a group may be only a fragment of its pathway.

- Ubiquinone-8 [cytosol] + D-Glucose [periplasm] + H2O [periplasm] → Ubiquinol-8 [cytosol] + D-Gluconate [periplasm] + H+ [periplasm]. Glucose dehydrogenase (ubiquinone-8 as acceptor) (periplasm), encoded by WP_036117839.1.
- H+ + NADPH + Ubiquinone-8 → NADP+ + Ubiquinol-8 in the cytosol. NADPH Quinone Reductase (Ubiquinone-8), encoded by WP_036123981.1.
- H+ + NADPH + Oxidized thioredoxin → NADP+ + Reduced thioredoxin in the cytosol. Thioredoxin reductase (NADPH) (EC 1.8.1.9), encoded by WP_036118554.1 or WP_036118915.1 or WP_036119109.1 or WP_036122749.1 or (WP_036118554.1 and WP_036120996.1) or (WP_036118554.1 and WP_036122749.1) or (WP_036118554.1 and WP_036123100.1).
- 2-Demethylmenaquinol 8 [cytosol] + 2 H+ [periplasm] + Thiosulfate [periplasm] → 2-Demethylmenaquinone 8 [cytosol] + 2 H+ [cytosol] + Hydrogen sulfide [periplasm] + Sulfite [periplasm]. Thiosulfate Dehydrogenase Demethylmenaquinol 8  periplasm, no gene assigned.

Genes: WP_036117839.1, WP_036123981.1, WP_036118554.1, WP_036118915.1, WP_036119109.1, WP_036122749.1, WP_036120996.1, WP_036123100.1

Subsystem: Oxidative Phosphorylation